# Protein modification > phosphorylation > protein dual-specifity phosphatase families > MAP-kinase phosphatase

Organism: Ananas comosus
Source: MapMan bin assignment (PLAZA 5.0)

Genes assigned to this bin (7):
Aco001488 Aco003568 Aco007272 LOC109709346 LOC109711836 LOC109719153 LOC109728417

Identifier: 18.4.27.1
Parent bin: Protein modification > phosphorylation > protein dual-specifity phosphatase families
